Organism: Hordeum vulgare
Source: MapMan bin assignment (PLAZA 5.0)

Genes assigned to this bin (3):
- Horvu_MOREX_6H01G194900
- Horvu_MOREX_6H01G525800
- Horvu_MOREX_6H01G589000

MapMan bin: Protein homeostasis > ubiquitin-proteasome system > ubiquitin-fold protein deconjugation > RUB deconjugation > deneddylase activities > hydrolase (UCH1/2)
Identifier: 19.2.3.3.2.1
Parent bin: Protein homeostasis > ubiquitin-proteasome system > ubiquitin-fold protein deconjugation > RUB deconjugation > deneddylase activities
